A KEGG organism pathway
Organism: Staphylococcus haemolyticus JCSC1435 (Prokaryotes > Bacteria > Bacilli > Staphylococcus)
Genes are placed on KEGG's reference pathway by orthology. The organism may not use every step.

## Reactions
- L-Selenocysteine => L-Alanine + Hydrogen selenide. L-Selenocysteine + Reduced acceptor <=> Hydrogen selenide + L-Alanine + Acceptor (R03599, EC 4.4.1.16). Catalysed by cysteine desulfurase / selenocysteine lyase: unnamed protein product (SH2037).
- Selenate => Adenylyl selenate. ATP + Selenate <=> Diphosphate + Adenylyl selenate (R04929, EC 2.7.7.4). Catalysed by sulfate adenylyltransferase: unnamed protein product (SH0419).
- L-Selenocysteine => L-Selenocystathionine. O-Phosphorylhomoserine + L-Selenocysteine <=> L-Selenocystathionine + Orthophosphate (R04944, EC 2.5.1.48). Catalysed by cystathionine gamma-synthase: unnamed protein product (SH2635).
- L-Selenocystathionine => Selenohomocysteine. L-Selenocystathionine + H2O <=> Selenohomocysteine + Ammonia + Pyruvate (R04941, EC 4.4.1.13). Catalysed by cysteine-S-conjugate beta-lyase: unnamed protein product (SH2636); cysteine-S-conjugate beta-lyase: unnamed protein product (SH0221).
- Selenohomocysteine => L-Selenomethionine. Selenohomocysteine + 5-Methyltetrahydropteroyltri-L-glutamate <=> L-Selenomethionine + Tetrahydropteroyltri-L-glutamate (R09365, EC 2.1.1.13, 2.1.1.14). Catalysed by 5-methyltetrahydropteroyltriglutamate--homocysteine methyltransferase: metE (SH2638); methionine synthase / methylenetetrahydrofolate reductase (NADH): unnamed protein product (SH2637).
- L-Selenomethionine => Selenomethionyl-tRNA(Met). ATP + L-Selenomethionine + tRNA(Met) <=> AMP + Diphosphate + Selenomethionyl-tRNA(Met) (R04773, EC 6.1.1.10). Catalysed by methionyl-tRNA synthetase: metS (SH2521).
- L-Selenocysteine => L-Selenocystathionine. O-Succinyl-L-homoserine + L-Selenocysteine <=> L-Selenocystathionine + Succinate (R04946, EC 2.5.1.48). Catalysed by cystathionine gamma-synthase: unnamed protein product.
- Selenite => Hydrogen selenide. Hydrogen selenide + 3 NADP+ + 3 H2O <=> Selenite + 3 NADPH + 5 H+ (R03596, EC 1.8.1.9). Catalysed by thioredoxin reductase (NADPH): trxB (SH2125).
- Methylselenic acid => Methaneselenol. 2 NADPH + 2 H+ + Methylselenic acid <=> 2 NADP+ + 2 H2O + Methaneselenol (R09372, EC 1.8.1.9). Catalysed by thioredoxin reductase (NADPH): trxB.

Name of this pathway: Selenocompound metabolism - Staphylococcus haemolyticus JCSC1435
KEGG pathway sha00450
Class: Metabolism > Metabolism of other amino acids
